Oxidative phosphorylation in Dictyobacter aurantiacus

Class: Energy metabolism. Proteins placed by automatic annotation (unreviewed entries).

Member: cytochrome-c oxidase (EC 7.1.1.9). Genes: KDAU_16250 (A0A401ZBT9)
  4 Fe(II)-[cytochrome c] + O2 + 8 H(+)(in) = 4 Fe(III)-[cytochrome c] + 2 H2O + 4 H(+)(out) [RHEA:11436]
